L-homocysteine biosynthesis in Planktothrix paucivesiculata PCC 9631

Class: Amino-acid biosynthesis. Proteins placed by automatic annotation (unreviewed entries).

Sub-pathway: L-homocysteine from S-adenosyl-L-homocysteine
Step 1 of 1: adenosylhomocysteinase (EC 3.13.2.1). Genes: ahcY (PL9631_300001, A0A7Z9BLV6)
  S-adenosyl-L-homocysteine + H2O = L-homocysteine + adenosine [RHEA:21708]
